Cytoskeleton organisation > microtubular network > microtubule Tubulin heterodimer formation > gamma-Tubulin Ring Complex (gamma-TuRC) > component GCP4
Populus trichocarpa, MapMan bin assignment (PLAZA 5.0)

Identifier: 20.1.2.1.4
Parent bin: Cytoskeleton organisation > microtubular network > microtubule Tubulin heterodimer formation > gamma-Tubulin Ring Complex (gamma-TuRC)

Genes assigned to this bin (1):
- LOC7491297 (gamma-tubulin complex component 4 homolog)
